One subsystem of EMBL GEMs Brevibacterium linens SMQ 1335, a genome-scale metabolic model of Brevibacterium linens SMQ 1335: 3 reactions and 7 genes.
The model file names no subsystems; reactions are grouped by the subsystem or pathway that their identifiers have in BiGG, VMH, KEGG or MetaCyc, so a group may be only a fragment of its pathway.

1. Acyl-CoA dehydrogenase (butanoyl-CoA), EC 1.3.99.2
   Crotonoyl-CoA + H+ + Nicotinamide adenine dinucleotide - reduced => Butanoyl-CoA + Nicotinamide adenine dinucleotide  (cytosol)
   Genes: WP_029417529.1 or WP_069599160.1 or WP_069599258.1 or WP_069601285.1

2. Acyl-CoA dehydrogenase (hexanoyl-CoA), EC 1.3.1.44
   H+ + Trans-Hex-2-enoyl-CoA + Nicotinamide adenine dinucleotide - reduced => Hexanoyl-CoA (n-C6:0CoA) + Nicotinamide adenine dinucleotide  (cytosol)
   Genes: WP_029417529.1 or WP_069599258.1

3. Fatty acid  CoA ligase  tetradecanoate
   ATP + Coenzyme A + Tetradecanoate (n-C14:0) => AMP + Diphosphate + Tetradecanoyl-CoA (n-C14:0CoA)  (cytosol)
   Genes: WP_069599158.1 or WP_069599840.1 or WP_069600105.1

Genes: WP_029417529.1, WP_069599160.1, WP_069599258.1, WP_069601285.1, WP_069599158.1, WP_069599840.1, WP_069600105.1

Subsystem: Fatty Acid Degradation